Pathway: Pentose phosphate pathway - Aquipseudomonas campi
KEGG pathway pcam00030
Organism: Aquipseudomonas campi (Prokaryotes > Bacteria > other Gammaproteobacteria > Aquipseudomonas)
Genes are placed on KEGG's reference pathway by orthology. The organism may not use every step.
Class: Metabolism > Carbohydrate metabolism

The pentose phosphate pathway is a process of glucose turnover that produces NADPH as reducing equivalents and pentoses as essential parts of nucleotides. There are two different phases in the pathway. One is irreversible oxidative phase in which glucose-6P is converted to ribulose-5P by oxidative decarboxylation, and NADPH is generated. The other is reversible non-oxidative phase in which phosphorylated sugars are interconverted to generate xylulose-5P, ribulose-5P, and ribose-5P. Phosphoribosyl pyrophosphate (PRPP) formed from ribose-5P is an activated compound used in the biosynthesis of histidine and purine/pyrimidine nucleotides. This pathway map also shows the Entner-Doudoroff pathway where 6-P-gluconate is dehydrated and then cleaved into pyruvate and glyceraldehyde-3P.

Pentose phosphate pathway, non-oxidative phase, fructose-6P => ribose-5P (module M00007, complete in this genome)
Step 1: D-Fructose 6-phosphate + D-Glyceraldehyde 3-phosphate <=> D-Erythrose 4-phosphate + D-Xylulose 5-phosphate (R01067, EC 2.2.1.1). Catalysed by transketolase: tkt (HNE05_16320).
Step 2: D-Erythrose 4-phosphate + D-Fructose 6-phosphate <=> Sedoheptulose 7-phosphate + D-Glyceraldehyde 3-phosphate. Sedoheptulose 7-phosphate + D-Glyceraldehyde 3-phosphate <=> D-Erythrose 4-phosphate + D-Fructose 6-phosphate (R08575, EC 2.2.1.2). Catalysed by transaldolase: tal (HNE05_09255).
Step 3: Sedoheptulose 7-phosphate + D-Glyceraldehyde 3-phosphate <=> D-Ribose 5-phosphate + D-Xylulose 5-phosphate (R01641, EC 2.2.1.1). Catalysed by transketolase: tkt.
Step 4: D-Xylulose 5-phosphate <=> D-Ribulose 5-phosphate. D-Ribulose 5-phosphate <=> D-Xylulose 5-phosphate (R01529, EC 5.1.3.1). Catalysed by ribulose-phosphate 3-epimerase: rpe (HNE05_20305).
Step 5: D-Ribulose 5-phosphate <=> D-Ribose 5-phosphate. D-Ribose 5-phosphate <=> D-Ribulose 5-phosphate (R01056, EC 5.3.1.6). Catalysed by ribose 5-phosphate isomerase A: rpiA (HNE05_19110).

Entner-Doudoroff pathway, glucose-6P => glyceraldehyde-3P + pyruvate (module M00008, complete in this genome)
Step 1: beta-D-Glucose 6-phosphate => D-Glucono-1,5-lactone 6-phosphate. beta-D-Glucose 6-phosphate + NADP+ <=> D-Glucono-1,5-lactone 6-phosphate + NADPH + H+ (R02736, EC 1.1.1.363, 1.1.1.49). Catalysed by glucose-6-phosphate 1-dehydrogenase: HNE05_18405.
Step 2: D-Glucono-1,5-lactone 6-phosphate => 6-Phospho-D-gluconate. D-Glucono-1,5-lactone 6-phosphate + H2O <=> 6-Phospho-D-gluconate (R02035, EC 3.1.1.31). Catalysed by 6-phosphogluconolactonase: pgl (HNE05_10850).
Step 3: 6-Phospho-D-gluconate => 2-Dehydro-3-deoxy-6-phospho-D-gluconate. 6-Phospho-D-gluconate <=> 2-Dehydro-3-deoxy-6-phospho-D-gluconate + H2O (R02036, EC 4.2.1.12). Catalysed by phosphogluconate dehydratase: HNE05_10845.
Step 4: 2-Dehydro-3-deoxy-6-phospho-D-gluconate <=> D-Glyceraldehyde 3-phosphate + Pyruvate (R05605, EC 4.1.2.14). Catalysed by 2-dehydro-3-deoxyphosphogluconate aldolase / (4S)-4-hydroxy-2-oxoglutarate aldolase: HNE05_10840.

Pentose phosphate pathway (Pentose phosphate cycle) (module M00004, partly present)
Step 1: beta-D-Glucose 6-phosphate => D-Glucono-1,5-lactone 6-phosphate. Reaction R02736 (HNE05_18405), as in step 1 of module M00008. Alternatively: beta-D-Glucose 6-phosphate + NAD+ <=> D-Glucono-1,5-lactone 6-phosphate + NADH + H+ (R10907, EC 1.1.1.363). Catalysed by glucose-6-phosphate 1-dehydrogenase: HNE05_18405.
Step 2: D-Glucono-1,5-lactone 6-phosphate => 6-Phospho-D-gluconate. Reaction R02035 (pgl), as in step 2 of module M00008.
Step 3: 6-Phospho-D-gluconate => D-Ribulose 5-phosphate. Reaction R01528 or R10221. No gene is listed for this step.
Step 4: D-Ribulose 5-phosphate <=> D-Xylulose 5-phosphate. Reaction R01529 (rpe), as in step 4 of module M00007.
Step 5: From the product of step 3: D-Ribulose 5-phosphate <=> D-Ribose 5-phosphate. Reaction R01056 (rpiA), as in step 5 of module M00007.
Step 6: D-Ribose 5-phosphate + D-Xylulose 5-phosphate <=> Sedoheptulose 7-phosphate + D-Glyceraldehyde 3-phosphate. Reaction R01641 (tkt), as in step 3 of module M00007.
Step 7: Sedoheptulose 7-phosphate + D-Glyceraldehyde 3-phosphate <=> D-Erythrose 4-phosphate + D-Fructose 6-phosphate. Reaction R08575 (tal), as in step 2 of module M00007.
Step 8: D-Erythrose 4-phosphate + D-Xylulose 5-phosphate <=> D-Fructose 6-phosphate + D-Glyceraldehyde 3-phosphate. Reaction R01067 (tkt), as in step 1 of module M00007.
Step 9: D-Fructose 6-phosphate <=> alpha-D-Glucose 6-phosphate. alpha-D-Glucose 6-phosphate <=> D-Fructose 6-phosphate (R13199, EC 5.3.1.9). Catalysed by glucose-6-phosphate isomerase: pgi (HNE05_14160).
Step 10: alpha-D-Glucose 6-phosphate <=> beta-D-Glucose 6-phosphate (R02739, EC 5.3.1.9). Catalysed by glucose-6-phosphate isomerase: pgi.

Further reactions
D-Fructose 1,6-bisphosphate <=> D-Glyceraldehyde 3-phosphate. D-Fructose 1,6-bisphosphate <=> Glycerone phosphate + D-Glyceraldehyde 3-phosphate (R01068, EC 4.1.2.13). Catalysed by fructose-bisphosphate aldolase, class II: fba (HNE05_16305).
D-Ribose 5-phosphate <=> 5-Phospho-alpha-D-ribose 1-diphosphate. ATP + D-Ribose 5-phosphate <=> AMP + 5-Phospho-alpha-D-ribose 1-diphosphate (R01049, EC 2.7.6.1). Catalysed by ribose-phosphate pyrophosphokinase: HNE05_02565.
D-Fructose 1,6-bisphosphate => D-Fructose 6-phosphate. D-Fructose 1,6-bisphosphate + H2O <=> D-Fructose 6-phosphate + Orthophosphate (R00762, EC 3.1.3.11). Catalysed by fructose-1,6-bisphosphatase I: HNE05_15960.
alpha-D-Glucose 6-phosphate <=> beta-D-Fructose 6-phosphate (R02740, EC 5.3.1.9). Catalysed by glucose-6-phosphate isomerase: pgi.
alpha-D-Ribose 1-phosphate <=> D-Ribose 5-phosphate (R01057, EC 5.4.2.2). Catalysed by phosphomannomutase / phosphoglucomutase: HNE05_18760.
2-Amino-2-deoxy-D-gluconate => 2-Dehydro-3-deoxy-D-gluconate. 2-Amino-2-deoxy-D-gluconate <=> 2-Dehydro-3-deoxy-D-gluconate + Ammonia (R01544, EC 4.3.1.9). Catalysed by glucosaminate ammonia-lyase: trxB (HNE05_11920).

Compounds on the reference map, across all species
Pyruvate; D-Glucose; D-Fructose 6-phosphate; D-Ribose 5-phosphate; D-Glyceraldehyde 3-phosphate; 5-Phospho-alpha-D-ribose 1-diphosphate; D-Ribose; 3-Phospho-D-glycerate; D-Glucono-1,5-lactone; D-Ribulose 5-phosphate; 2-Dehydro-3-deoxy-D-gluconate; beta-D-Glucose; D-Xylulose 5-phosphate; D-Gluconic acid; D-Glycerate; D-Erythrose 4-phosphate; 6-Phospho-D-gluconate; D-Fructose 1,6-bisphosphate; D-Glyceraldehyde; alpha-D-Ribose 1-phosphate; 2-Phospho-D-glycerate; alpha-D-Glucose 6-phosphate; 2-Deoxy-D-ribose 1-phosphate; 2-Deoxy-D-ribose 5-phosphate; D-Ribose 1,5-bisphosphate; beta-D-Glucose 6-phosphate; D-Ribulose 1,5-bisphosphate; 6-Phospho-2-dehydro-D-gluconate; D-Glucono-1,5-lactone 6-phosphate; Deoxyribose; Sedoheptulose; 2-Amino-2-deoxy-D-gluconate; 2-Dehydro-3-deoxy-6-phospho-D-gluconate; Sedoheptulose 7-phosphate; D-arabino-Hex-3-ulose 6-phosphate; 2-Keto-D-gluconic acid; D-Glucosaminate-6-phosphate

Modules complete in this genome
PRPP biosynthesis, ribose-5P => PRPP (M00005)
Pentose phosphate pathway, non-oxidative phase, fructose-6P => ribose-5P (M00007)
Entner-Doudoroff pathway, glucose-6P => glyceraldehyde-3P + pyruvate (M00008)

Related pathways
Glycolysis / Gluconeogenesis; Pentose and glucuronate interconversions; Galactose metabolism; Purine metabolism; Pyrimidine metabolism; Histidine metabolism; Glyoxylate and dicarboxylate metabolism; Vitamin B6 metabolism
